Pathway: Biosynthesis of various other secondary metabolites - Streptomyces stoeckheimensis
KEGG pathway ssto00997
Organism: Streptomyces stoeckheimensis (Prokaryotes > Bacteria > Actinomycetota > Streptomyces)
The steps and any description are KEGG's general ones. This genome's genes are matched to them by orthology.
Only part of this genome's gene assignments is listed here.
Class: Metabolism > Biosynthesis of other secondary metabolites

Reactions:
* Dimethylallyl diphosphate + Isopentenyl diphosphate <=> Diphosphate + Geranyl diphosphate (R01658, EC 2.5.1.1). Catalysed by geranylgeranyl diphosphate synthase, type I: ACE1OC_13835.
* Geranyl diphosphate + Isopentenyl diphosphate <=> Diphosphate + trans,trans-Farnesyl diphosphate (R02003, EC 2.5.1.10). Catalysed by geranylgeranyl diphosphate synthase, type I: ACE1OC_13835.
* trans,trans-Farnesyl diphosphate + Isopentenyl diphosphate <=> Diphosphate + Geranylgeranyl diphosphate (R02061, EC 2.5.1.29). Catalysed by geranylgeranyl diphosphate synthase, type I: ACE1OC_13835.
* (2E)-3-(4-Hydroxyphenyl)-2-isocyanoprop-2-enoate <=> Paerucumarin (R12884). Catalysed by paerucumarin biosynthesis protein PvcC: ACE1OC_41790.
